gibberellin inactivation II (methylation)

Organism: Thellungiella parvula
Source: TparvulaCyc enzyme list, placed on PMN pathways by enzyme name (computationally predicted pathway/genome database)

Steps:
1. S-adenosyl-L-methionine + gibberellin A20 => methyl gibberellin A20 + S-adenosyl-L-homocysteine (EC 2.1.1; RXN-11360)
   enzyme: GA20 carboxyl methyltransferase, encoded by TP7G24330
2. S-adenosyl-L-methionine + gibberellin A34 => methyl gibberellin A34 + S-adenosyl-L-homocysteine (EC 2.1.1; RXN-11384)
   enzyme: GA4 carboxyl methyltransferase, encoded by TP7G24330, TP6G18150
3. S-adenosyl-L-methionine + gibberellin A9 => methyl gibberellin A9 + S-adenosyl-L-homocysteine (EC 2.1.1.275; RXN-11358)
   enzyme: GA9 carboxyl methyltransferase, encoded by TP7G24330, TP6G18150
4. S-adenosyl-L-methionine + gibberellin A4 => methyl gibberellin A4 + S-adenosyl-L-homocysteine (EC 2.1.1.276; RXN-11359)
   enzyme: GA4 carboxyl methyltransferase, encoded by TP7G24330, TP6G18150

Genes (2): TP7G24330, TP6G18150

Identifier: PWY-6477
Synonyms: gibberellin carboxymethylation; gibberellin methylation
Pathway class: Gibberellin Degradation; Gibberellin Inactivation; Metabolic Clusters
Linked pathways: gibberellin A9 -> gibberellin biosynthesis I (non C-3, non C-13 hydroxylation); gibberellin A34 -> gibberellin inactivation I (2β-hydroxylation); gibberellin A4 -> gibberellin biosynthesis I (non C-3, non C-13 hydroxylation); gibberellin A20 -> gibberellin biosynthesis III (early C-13 hydroxylation)
Evidence in the reference record: experimental
References: PMID 17220201

Summary (from the reference record of this pathway):
General Background At the time of this review, over 130 fully characterized gibberellins (starting with GA1 [PMID 5638147]) have been identified in more than a hundred vascular plant species, seven bacteria and seven fungi [PMID 11986764]. Of these gibberellins only a few have biological activity. Many of the GAs identified early in the history of the discovery of these hormones are the ones which possess the highest biological activity. These include GA1, GA3, GA4, GA5, GA6 and GA7. GA1 is the most active GA for stem elongation in Zea mays and Pisum sativum, while GA4 is the most active GA in Cucurbitaceae and in Arabidopsis thaliana. GA3 (gibberellic acid), on the other hand, has been identified in more than 40 plants and is the major GA in the fungus Gibberella fujikuroi. GA3 is used commercially to promote seed germination, stem elongation and fruit growth [PMID 12475622]. Gibberellins are diterpenes which, in higher plants, are synthesized in the plastids from glyceraldehyde-3-phosphate and pyruvate via the isopentenyl diphosphate (IPP). They all have either 19 or 20 carbon units grouped into either four or five ring systems (see C20 skeleton and C19 skeleton, respectively). Active gibberellins show many physiological effects, each depending on the type of gibberellin present as well as the species of plant. Some of the physiological processes stimulated by gibberellins are: i) stimulation of stem elongation by stimulating cell division and elongation, ii) stimulation of bolting/flowering in response to long days, iii) interruption of seed dormancy in plants requiring stratification or light to induce germination, iv) stimulation of enzyme production (α-amylases) in germinating cereal grains for mobilization of seed reserves, v) induction of maleness in dioecious flowers (sex expression), vi) parthenocarpic (seedless) fruit development, and vii) delay of senescence in leaves and citrus fruits. Given the important roles that GAs play in plant growth and development, several levels of regulation are used to carefully control the level and types of bioactive GAs present in various tissues. Direct chemical modifications to gibberellins including oxidation (see gibberellin inactivation I (2β-hydroxylation), ([PMID 12481092, 10200325], et al.)), epoxidation (see gibberellin inactivation III (epoxidation)) and methylation (this pathway) [PMID 17220201] may be used to reduce the levels of bioactive GAs. About This Pathway Gibberellin methylation is believed to inactivate bioactive GAs and to lead to their further catabolism [PMID 17220201]. The existence of this pathway is supported by the identification of two enzymes from Arabidopsis, GAMT1 and GAMT2, that can catalyze GA methylation in vitro [PMID 17220201]. Although no methylated forms of GA have been detected in Arabidopsis plants to date, over-expression of the enzymes reduced the levels of active GAs while a gamt1 gamt2 double mutant had elevated levels of bioactive GAs arguing that these enzymes do play a role in gibberellin metabolism in vivo. In addition, there is evidence for the existence of methylated GAs as these have been observed in at least one plant species, namely, the fern Lygodium circinatum [PMID 12226326]. Although gibberellins are produced by a number of fungi (for example, see gibberellin biosynthesis IV (Gibberella fujikuroi)) and bacteria, there is no evidence to date of GA methyl ester formation in these species, and it may be unlikely to occur in organisms where GA does not play a role as an endogenous signaling molecule that needs to be selectively inactivated [PMID 19560174]. Several lines of evidence suggest that GA methyl esters are not biologically active. Importantly, direct application of exogenous GA methyl esters are not nearly as effective at inducing GA-mediated biological responses as non-methylated GAs in several plant species including Arabidopsis thaliana [PMID 9701576]. In addition, the putative GA receptor in rice, GID1, does not bind to GA methyl esters significantly [PMID 16193045]. On the other hand, in some assays, methyl or dimethyl-GAs appear to cause biological responses [PMID 12226326]. It is possible that specific GA methyl esters will have different biological activities in different species. The role of GA methylation in various plant processes will also depend on the tissues and organs in which this process occurs. In Arabidopsis, expression of the two GA carboxymethyl transferases is largely limited to siliques during the later stages of development indicating that methylation of GAs might play a limited role in other GA-regulated processes that occur in other organs or in different developmental stages [PMID 17220201]. Additional studies on different plant species will reveal if expression during seed development is a generalized trend or if this expression pattern is limited to Arabidopsis thaliana. Several other plant hormones including jasmonic acid and salicylic acid may be reversibly methylated and later demethylated to be reactivated. There is no evidence to date that GA methyl esters can be cleaved by methylesterases, but, it is interesting to note that the GID1 receptor in rice is part of the superfamily that includes the methyl salicylate and methyl jasmonate methylesterases [PMID 17220201, 16193045].
